Pathway: Inflammatory mediator regulation of TRP channels - Dipodomys merriami (Merriam's kangaroo rat)
KEGG pathway dmer04750
Organism: Dipodomys merriami (Merriam's kangaroo rat) (Eukaryotes > Animals > Mammals > Rodents)
The steps and any description are KEGG's general ones. This genome's genes are matched to them by orthology.
Only part of this genome's gene assignments is listed here.
Class: Organismal Systems > Sensory system

Interactions and regulation (reference wiring, genes placed by orthology):
Key: -> activation, -| inhibition, => induced expression, =| repressed expression, --- binding, -+- dissociation, ..> indirect effect, -/- lost interaction, ... state change.
Prostaglandin E2 -> Ptger2/Ptger4/138803157 [PTGER2]
Serotonin -> Htr2a/Htr2b/Htr2c
Htr2a/Htr2b/Htr2c -> 138837019 [GNAQ]
138837019 [GNAQ] -> Pla2g4d group (Pla2g4d, Pla2g4b, Pla2g4e, Pla2g4f, Pla2g4a, Pla2g6, 138812174 [PLA2G4], 138812559 [PLA2G4]); Plcb2 group (Plcb2, Plcb1, Plcb4, 138806839 [PLCB], 138824260 [PLCB])
Pla2g4d group -> Arachidonate
Plcb2 group -> D-myo-Inositol 1,4,5-trisphosphate; Diacylglycerol
D-myo-Inositol 1,4,5-trisphosphate -> Itpr1/Itpr2/138816317 [ITPR1]
Diacylglycerol -> Prkce
Prkce -> 138818825 [PPP1C]; Trpv1
Prkce -> Trpa1 (phosphorylation)
138818825 [PPP1C] -| Trpm8 (dephosphorylation)
Kng1 -> Bdkrb1/Bdkrb2
Bdkrb1/Bdkrb2 -> 138837019 [GNAQ]
Pla2g4d group -> Arachidonate/(5Z,7E,9E,14Z,17Z)-Icosapentaenoate; Lysophospholipid
Arachidonate/(5Z,7E,9E,14Z,17Z)-Icosapentaenoate -| Trpm8
Lysophospholipid -> Trpm8
Adcy1 group (Adcy1, Adcy2, Adcy3, Adcy4, Adcy5, Adcy6, Adcy7, Adcy8) -> 3',5'-Cyclic AMP
3',5'-Cyclic AMP -> Prkaca/Prkacb
Prkaca/Prkacb -> Trpv1 (phosphorylation)
Prkaca/Prkacb -| Trpm8 (indirect effect)
Diacylglycerol -> Prkca group (Prkca, Prkcb, Prkcg, Prkcd, Prkce, Prkch)
Histamine -> 138824813 [HRH1]
138824813 [HRH1] -> 138837019 [GNAQ]
ATP -> P2ry2
P2ry2 -> 138837019 [GNAQ]
Calcium cation -> Prkce; Trpa1
12(S)-HPETE -> Trpv1
H+ -> Trpv1; Asic1 group (Asic1, Asic2, Asic4, Asic5)
Calcium cation -> Trpv1; Calml5 group (Calml5, Calm2, Calm1, 138812888 [CALM])
Calml5 group -> Camk2b group (Camk2b, Camk2g, Camk2d, Camk2a)
Camk2b group -> Trpv1 (phosphorylation)
Capsaicin -> Trpv1
12(S)-HPETE/15(S)-HPETE/5(S)-HETE -> Trpv1
Il1b -> Il1r1/Il1rap
Il1r1/Il1rap -> Map2k3/Map2k6 (indirect effect)
Map2k3/Map2k6 -> Mapk12 group (Mapk12, Mapk13, Mapk14, Mapk9, Mapk10, Mapk8)
Mapk12 group -> Trpv1 (indirect effect)
Resiniferatoxin -> Trpv1
N-Arachidonyldopamine -> Trpv1
Anandamide -> Trpv1
Ethanol -> Trpv1
Igf1 -> Trpv2
(-)-Menthol -> Trpm8
Icilin -> Trpm8
1,8-Cineole -> Trpm8
Cinnamaldehyde -> Trpa1
Allyl isothiocyanate -> Trpa1
Allicin -> Trpa1
Ngf -> Ntrk1
Ntrk1 -> Plcg1; Pik3ca group (Pik3ca, Pik3cb, Pik3cd, Pik3r3, Pik3r2, Pik3r1, 138827160 [PIK3CA_B_D])
Pik3ca group -> Prkcd
Prkcd -> Src
Src -> Trpv1 (phosphorylation)
Trpv1 -> Trpv1 (indirect effect)
Plcg1 -> Diacylglycerol; D-myo-Inositol 1,4,5-trisphosphate
Prkce -> Trpv1 (phosphorylation)
Icilin -> Trpa1

Genes:
Alox12 (138813277): arachidonate 12-lipoxygenase [K00458; EC 1.13.11.31]
Pik3ca (138806468): phosphatidylinositol-4,5-bisphosphate 3-kinase catalytic subunit alpha/beta/delta [K00922; EC 2.7.1.153]
Pik3cb (138816015): phosphatidylinositol-4,5-bisphosphate 3-kinase catalytic subunit alpha/beta/delta [K00922; EC 2.7.1.153]
138827160: phosphatidylinositol-4,5-bisphosphate 3-kinase catalytic subunit alpha/beta/delta [K00922; EC 2.7.1.153]
Pik3cd (138838149): phosphatidylinositol-4,5-bisphosphate 3-kinase catalytic subunit alpha/beta/delta [K00922; EC 2.7.1.153]
Plcg1 (138805170): phosphatidylinositol phospholipase C, gamma-1 [K01116; EC 3.1.4.11]
Calml5 (138806203): calmodulin-like protein 5 [K02183]
138812888: calmodulin-1 [K02183]
Calm2 (138829260): calmodulin-2 isoform X1 [K02183]
Calm1 (138831492): calmodulin-1 [K02183]
Ngf (138816578): (RefSeq) beta-nerve growth factor [K02582]
Pik3r3 (138803392): phosphoinositide-3-kinase regulatory subunit alpha/beta/delta [K02649]
Pik3r2 (138817677): phosphoinositide-3-kinase regulatory subunit alpha/beta/delta [K02649]
Pik3r1 (138832963): phosphoinositide-3-kinase regulatory subunit alpha/beta/delta [K02649]
Prkca (138807392): classical protein kinase C alpha type [K02677; EC 2.7.11.13]
Ntrk1 (138805428): neurotrophic tyrosine kinase receptor type 1 [K03176; EC 2.7.10.1]
Kng1 (138832212): (RefSeq) kininogen-1 isoform X1 [K03898]
Bdkrb1 (138810567): bradykinin receptor B1 [K03915]
Bdkrb2 (138810467): bradykinin receptor B2 [K03916]
138824813: histamine H1 receptor-like [K04149]
Htr2a (138814211): 5-hydroxytryptamine receptor 2 [K04157]
Htr2b (138822297): 5-hydroxytryptamine receptor 2 [K04157]
Htr2c (138839401): 5-hydroxytryptamine receptor 2 [K04157]
138803157: prostaglandin E receptor 2 [K04259]
Ptger2 (138834705): prostaglandin E receptor 2 [K04259]
Ptger4 (138840745): prostaglandin E receptor 4 [K04261]
P2ry2 (138836424): P2Y purinoceptor 2 [K04269]
Prkaca (138813751): protein kinase A [K04345; EC 2.7.11.11]
Prkacb (138817048): protein kinase A [K04345; EC 2.7.11.11]
Il1r1 (138804325): (RefSeq) interleukin-1 receptor type 1 isoform X1 [K04386]
Map2k3 (138830783): mitogen-activated protein kinase kinase 3 [K04432; EC 2.7.12.2]
Map2k6 (138807415): mitogen-activated protein kinase kinase 6 [K04433; EC 2.7.12.2]
Mapk9 (138807956): mitogen-activated protein kinase 8/9/10 (c-Jun N-terminal kinase) [K04440; EC 2.7.11.24]
Mapk10 (138820600): mitogen-activated protein kinase 8/9/10 (c-Jun N-terminal kinase) [K04440; EC 2.7.11.24]
Mapk8 (138825964): mitogen-activated protein kinase 8/9/10 (c-Jun N-terminal kinase) [K04440; EC 2.7.11.24]
Mapk12 (138811934): p38 MAP kinase [K04441; EC 2.7.11.24]
Mapk13 (138828128): p38 MAP kinase [K04441; EC 2.7.11.24]
Mapk14 (138828129): p38 MAP kinase [K04441; EC 2.7.11.24]
Camk2b (138822037): calcium/calmodulin-dependent protein kinase (CaM kinase) II [K04515; EC 2.7.11.17]
Camk2g (138825913): calcium/calmodulin-dependent protein kinase (CaM kinase) II [K04515; EC 2.7.11.17]
Camk2d (138827004): calcium/calmodulin-dependent protein kinase (CaM kinase) II [K04515; EC 2.7.11.17]
Camk2a (138837500): calcium/calmodulin-dependent protein kinase (CaM kinase) II [K04515; EC 2.7.11.17]
Il1b (138821217): (RefSeq) interleukin-1 beta [K04519]
138837019: guanine nucleotide-binding protein G(q) subunit alpha [K04634]
Il1rap (138832226): (RefSeq) interleukin-1 receptor accessory protein isoform X1 [K04723]
Asic2 (138830662): acid-sensing ion channel 2 [K04828]
Asic1 (138840491): acid-sensing ion channel 1 [K04829]
Asic4 (138829200): acid-sensing ion channel 4 [K04831]
Asic5 (138820754): acid-sensing ion channel 5 [K04832]
138816317: inositol 1,4,5-triphosphate receptor type 1 [K04958]
Itpr1 (138824767): inositol 1,4,5-triphosphate receptor type 1 [K04958]
Itpr2 (138819987): inositol 1,4,5-triphosphate receptor type 2 [K04959]
Trpv2 (138830883): transient receptor potential cation channel subfamily V member 2 [K04971]
Trpm8 (138826080): transient receptor potential cation channel subfamily M member 8 [K04983]
Trpa1 (138806141): transient receptor potential cation channel subfamily A member 1 [K04984]
Trpv1 (138813345): transient receptor potential cation channel subfamily V member 1 [K05222]
Igf1 (138806022): (RefSeq) insulin-like growth factor I isoform X1 [K05459]
Src (138816965): tyrosine-protein kinase Src [K05704; EC 2.7.10.2]
138806839: phosphatidylinositol phospholipase C, beta [K05858; EC 3.1.4.11]
Plcb2 (138816201): phosphatidylinositol phospholipase C, beta [K05858; EC 3.1.4.11]
Plcb1 (138816730): phosphatidylinositol phospholipase C, beta [K05858; EC 3.1.4.11]
Plcb4 (138816731): phosphatidylinositol phospholipase C, beta [K05858; EC 3.1.4.11]
138824260: phosphatidylinositol phospholipase C, beta [K05858; EC 3.1.4.11]
Prkcd (138824619): novel protein kinase C delta type [K06068; EC 2.7.11.13]
138818825: serine/threonine-protein phosphatase PP1-alpha catalytic subunit [K06269; EC 3.1.3.16]
Cyp2j2 (138803234): cytochrome P450 family 2 subfamily J [K07418; EC 1.14.14.1, 1.14.14.73, 1.14.14.74, 1.14.14.75]
138803319: cytochrome P450 family 2 subfamily J [K07418; EC 1.14.14.1, 1.14.14.73, 1.14.14.74, 1.14.14.75]
Adcy1 (138822054): adenylate cyclase 1 [K08041; EC 4.6.1.1]
Adcy2 (138841473): adenylate cyclase 2 [K08042; EC 4.6.1.1]
Adcy3 (138829092): adenylate cyclase 3 [K08043; EC 4.6.1.1]
Adcy4 (138829563): adenylate cyclase 4 [K08044; EC 4.6.1.1]
Adcy5 (138832291): adenylate cyclase 5 [K08045; EC 4.6.1.1]
Adcy6 (138840188): adenylate cyclase 6 [K08046; EC 4.6.1.1]
Adcy7 (138820266): adenylate cyclase 7 [K08047; EC 4.6.1.1]
Adcy8 (138806009): adenylate cyclase 8 [K08048; EC 4.6.1.1]
138812174: cytosolic phospholipase A2 [K16342; EC 3.1.1.4]
138812559: cytosolic phospholipase A2 [K16342; EC 3.1.1.4]
Pla2g4d (138816133): cytosolic phospholipase A2 [K16342; EC 3.1.1.4]
Pla2g4b (138816149): cytosolic phospholipase A2 [K16342; EC 3.1.1.4]
Pla2g4e (138816244): cytosolic phospholipase A2 [K16342; EC 3.1.1.4]
Pla2g4f (138816246): cytosolic phospholipase A2 [K16342; EC 3.1.1.4]
Pla2g4a (138835735): cytosolic phospholipase A2 [K16342; EC 3.1.1.4]
Pla2g6 (138811739): calcium-independent phospholipase A2 [K16343; EC 3.1.1.4]
Prkce (138829250): novel protein kinase C epsilon type [K18050; EC 2.7.11.13]
Prkch (138833833): protein kinase C eta type [K18051; EC 2.7.11.13]
Prkcb (138815053): classical protein kinase C beta type [K19662; EC 2.7.11.13]
Prkcg (138812658): classical protein kinase C gamma type [K19663; EC 2.7.11.13]
